Glycolysis in Pseudomonas mucidolens

Class: Carbohydrate degradation. Proteins placed by automatic annotation (unreviewed entries).

Sub-pathway: D-glyceraldehyde 3-phosphate and glycerone phosphate from D-glucose
Step 2 of 4: glucose-6-phosphate isomerase (EC 5.3.1.9). Genes: pgi (SAMN05216202_3828, A0A1H2NIX6)
  alpha-D-glucose 6-phosphate = beta-D-fructose 6-phosphate [RHEA:11816]
Step 4 of 4: fructose-bisphosphate aldolase (EC 4.1.2.13). Genes: SAMN05216202_5066 (A0A1H2NYW3)
  beta-D-fructose 1,6-bisphosphate = D-glyceraldehyde 3-phosphate + dihydroxyacetone phosphate [RHEA:14729]

Sub-pathway: D-glyceraldehyde 3-phosphate from glycerone phosphate
Step 1 of 1: triose-phosphate isomerase (EC 5.3.1.1). Genes: tpiA (SAMN05216202_3845, A0A1H2NIR4)
  D-glyceraldehyde 3-phosphate = dihydroxyacetone phosphate [RHEA:18585]

Sub-pathway: pyruvate from D-glyceraldehyde 3-phosphate
Step 2 of 5: phosphoglycerate kinase (EC 2.7.2.3). Genes: pgk (SAMN05216202_5063, A0A1H2NYT9)
  (2R)-3-phosphoglycerate + ATP = (2R)-3-phospho-glyceroyl phosphate + ADP [RHEA:14801]
Step 3 of 5: phosphoglycerate mutase (2,3-diphosphoglycerate-dependent) (EC 5.4.2.11); phosphoglycerate mutase (2,3-diphosphoglycerate-independent) (EC 5.4.2.12). Genes: gpmI (SAMN05216202_4266, A0A1H2NP70)
  (2R)-2-phosphoglycerate = (2R)-3-phosphoglycerate [RHEA:15901]
Step 4 of 5: phosphopyruvate hydratase (EC 4.2.1.11). Genes: eno (SAMN05216202_3405, A0A1H2NDM1)
  (2R)-2-phosphoglycerate = phosphoenolpyruvate + H2O [RHEA:10164]
Step 5 of 5: pyruvate kinase (EC 2.7.1.40). Genes: SAMN05216202_0438 (A0A1H2LTS6), SAMN05216202_0811 (A0A1H2M0G9)
  pyruvate + ATP = phosphoenolpyruvate + ADP + H(+) [RHEA:18157]
